Nitrogen metabolism - Sporosarcina jeotgali
KEGG pathway sjt00910
Organism: Sporosarcina jeotgali (Prokaryotes > Bacteria > Bacilli > Sporosarcina)
The steps and any description are KEGG's general ones. This genome's genes are matched to them by orthology.
Only part of this genome's gene assignments is listed here.
Class: Metabolism > Energy metabolism

## Reactions
  Nitrate <=> Nitrite. Nitrite + Acceptor + H2O <=> Nitrate + Reduced acceptor (R00798, EC 1.7.99.-). Catalysed by nitrate reductase / nitrite oxidoreductase, beta subunit: narH (PGH26_01085); nitrate reductase gamma subunit: narI (PGH26_01095).
  Nitrate => Nitrite. Nitrate + Hydroquinone <=> Nitrite + Quinone + H2O (R09497, EC 1.7.5.1). Catalysed by nitrate reductase / nitrite oxidoreductase, beta subunit: narH; nitrate reductase gamma subunit: narI.
  Carbamoyl phosphate => Carbamate. ATP + Carbamate <=> ADP + Carbamoyl phosphate (R01395, EC 2.7.2.2). Catalysed by carbamate kinase: arcC (PGH26_15500).
  Ammonia => L-Glutamine. ATP + L-Glutamate + Ammonia <=> ADP + Orthophosphate + L-Glutamine (R00253, EC 6.3.1.2). Catalysed by glutamine synthetase: glnA (PGH26_07160), glnA (PGH26_07170).
  L-Glutamate <=> Ammonia. L-Glutamate + NADP+ + H2O <=> 2-Oxoglutarate + Ammonia + NADPH + H+ (R00248, EC 1.4.1.4). Catalysed by glutamate dehydrogenase (NADP+): gdhA (PGH26_10350).
